Pathway: Oxidative phosphorylation - Laccaria bicolor
KEGG pathway lbc00190
Organism: Laccaria bicolor (Eukaryotes > Fungi > Basidiomycetes > Agaricomycetes)
Projected from a reference pathway through KEGG orthologs, so not all of it need apply to this organism.
Class: Metabolism > Energy metabolism

Reactions:
Succinate + Quinone => Fumarate + Hydroquinone. Quinone + Succinate <=> Hydroquinone + Fumarate (R02164, EC 1.3.5.1). Catalysed by succinate dehydrogenase (ubiquinone) flavoprotein subunit: LACBIDRAFT_188373, LACBIDRAFT_247971; succinate dehydrogenase (ubiquinone) iron-sulfur subunit: LACBIDRAFT_182791; succinate dehydrogenase (ubiquinone) cytochrome b560 subunit: LACBIDRAFT_189604, LACBIDRAFT_295137; succinate dehydrogenase (ubiquinone) membrane anchor subunit: LACBIDRAFT_249103.
Ubiquinone + NADH + H+ => Ubiquinol + NAD+. Ubiquinone + NADH + H+ + 4 H+ <=> Ubiquinol + NAD+ + 4 H+ (R11945, EC 7.1.1.2). Catalysed by NADH-ubiquinone oxidoreductase chain 4L: LACBIDRAFT_238848; NADH dehydrogenase (ubiquinone) Fe-S protein 1: LACBIDRAFT_192128; NADH dehydrogenase (ubiquinone) Fe-S protein 2: LACBIDRAFT_186248, LACBIDRAFT_303351; NADH dehydrogenase (ubiquinone) Fe-S protein 3: LACBIDRAFT_170574; NADH dehydrogenase (ubiquinone) Fe-S protein 7: LACBIDRAFT_183558; NADH dehydrogenase (ubiquinone) Fe-S protein 8: LACBIDRAFT_172170; NADH dehydrogenase (ubiquinone) flavoprotein 1: LACBIDRAFT_175119; NADH dehydrogenase (ubiquinone) flavoprotein 2: LACBIDRAFT_306196.
Ubiquinone + Succinate <=> Ubiquinol + Fumarate (R13223, EC 1.3.5.1). Catalysed by succinate dehydrogenase (ubiquinone) flavoprotein subunit: LACBIDRAFT_188373, LACBIDRAFT_247971; succinate dehydrogenase (ubiquinone) iron-sulfur subunit: LACBIDRAFT_182791.

Other genes on the map:
LACBIDRAFT_148506: hypothetical protein [K03937]
LACBIDRAFT_179454: hypothetical protein [K03938]
LACBIDRAFT_300649: hypothetical protein [K03939]
LACBIDRAFT_189840: hypothetical protein [K03946]
LACBIDRAFT_186840: hypothetical protein [K03949]
LACBIDRAFT_326056: hypothetical protein [K03950]
LACBIDRAFT_186286: hypothetical protein [K03952]
LACBIDRAFT_230624: hypothetical protein [K03953]
LACBIDRAFT_188614: hypothetical protein [K11353]
LACBIDRAFT_313705: hypothetical protein [K03959]
LACBIDRAFT_174092: hypothetical protein [K03963]
LACBIDRAFT_294148: hypothetical protein [K03964]
LACBIDRAFT_246507: hypothetical protein [K03965]
LACBIDRAFT_192207: hypothetical protein [K03885; EC 1.6.5.9]
LACBIDRAFT_306184: hypothetical protein [K03885; EC 1.6.5.9]
LACBIDRAFT_311463: hypothetical protein [K03885; EC 1.6.5.9]
LACBIDRAFT_321219: hypothetical protein [K00411; EC 7.1.1.8]
LACBIDRAFT_329524: hypothetical protein [K00413]
LACBIDRAFT_191797: hypothetical protein [K00415]
LACBIDRAFT_313187: hypothetical protein [K00416]
LACBIDRAFT_293408: hypothetical protein [K00417]
LACBIDRAFT_293619: hypothetical protein [K00418]
LACBIDRAFT_305710: hypothetical protein [K00419]
LACBIDRAFT_144184: hypothetical protein [K02257; EC 2.5.1.141]
LACBIDRAFT_163585: hypothetical protein [K02263]
LACBIDRAFT_163968: hypothetical protein [K02264]
LACBIDRAFT_230418: hypothetical protein [K02264]
LACBIDRAFT_173909: hypothetical protein [K02265]
LACBIDRAFT_190553: hypothetical protein [K02267]
LACBIDRAFT_311710: hypothetical protein [K02272]
LACBIDRAFT_297009: hypothetical protein [K02258]
LACBIDRAFT_232872: hypothetical protein [K02260]
LACBIDRAFT_178529: cytochrome c C1 [K08738]
LACBIDRAFT_305432: hypothetical protein [K02132]
LACBIDRAFT_187973: hypothetical protein [K02133; EC 7.1.2.2]
LACBIDRAFT_178493: hypothetical protein [K02136]
LACBIDRAFT_178018: hypothetical protein [K02134]
LACBIDRAFT_300113: hypothetical protein [K02135]
LACBIDRAFT_313948: hypothetical protein [K02137]
LACBIDRAFT_249479: hypothetical protein [K02127]
LACBIDRAFT_312017: hypothetical protein [K02138]
LACBIDRAFT_187028: hypothetical protein [K01549]
LACBIDRAFT_295540: hypothetical protein [K02139]
LACBIDRAFT_298938: hypothetical protein [K02140]
LACBIDRAFT_234095: hypothetical protein [K02141]
LACBIDRAFT_294671: hypothetical protein [K02142]
LACBIDRAFT_294585: hypothetical protein [K02143]
LACBIDRAFT_189496: hypothetical protein [K02145; EC 7.1.2.2]
LACBIDRAFT_182825: hypothetical protein [K02147]
LACBIDRAFT_181261: hypothetical protein [K02148]
LACBIDRAFT_306144: hypothetical protein [K02149]
LACBIDRAFT_192197: hypothetical protein [K02150]
LACBIDRAFT_181240: hypothetical protein [K02151]
LACBIDRAFT_149931: hypothetical protein [K02152]
LACBIDRAFT_316108: hypothetical protein [K02144]
LACBIDRAFT_189552: hypothetical protein [K02154]
LACBIDRAFT_148745: hypothetical protein [K02155]
LACBIDRAFT_188374: hypothetical protein [K02155]
LACBIDRAFT_189259: hypothetical protein [K03661]
LACBIDRAFT_300556: vacuolar ATP synthase subunit d [K02146]
LACBIDRAFT_309140: hypothetical protein [K02146]
LACBIDRAFT_318057: hypothetical protein [K02153]
LACBIDRAFT_191443: ATPase [K01535; EC 7.1.2.1]
LACBIDRAFT_253028: plasma membrane H+-transporting ATPase [K01535; EC 7.1.2.1]
LACBIDRAFT_308196: plasma membrane H+-transporting ATPase [K01535; EC 7.1.2.1]
LACBIDRAFT_315237: plasma membrane H+-transporting ATPase [K01535; EC 7.1.2.1]
LACBIDRAFT_333132: plasma membrane H+-transporting ATPase [K01535; EC 7.1.2.1]
LACBIDRAFT_301142: hypothetical protein [K01507; EC 3.6.1.1]

Modules complete in this genome:
NADH dehydrogenase (ubiquinone) Fe-S protein/flavoprotein complex, mitochondria (M00143)
Succinate dehydrogenase (ubiquinone) (M00148)
